# Quorum sensing - Mycobacterium lepraemurium
KEGG pathway mlp02024
Organism: Mycobacterium lepraemurium (Prokaryotes > Bacteria > Actinomycetota > Mycobacterium)
Projected from a reference pathway through KEGG orthologs, so not all of it need apply to this organism.
Class: Cellular Processes > Cellular community - prokaryotes

Genes
- MLM_2543: anthranilate synthase [K01657; EC 4.1.3.27]
- MLM_2005: 2-keto-3-deoxy-D-arabino-heptulosonate-7-phosphate synthase II [K01626; EC 2.5.1.54]
- MLM_2685: phospho-2-dehydro-3-deoxyheptonate aldolase [K01626; EC 2.5.1.54]
- MLM_3536: glutamate decarboxylase [K01580; EC 4.1.1.15]
- MLM_1996: long-chain fatty-acid-CoA ligase [K01897; EC 6.2.1.3]
- MLM_0635: putative cAMP-binding protein [K10914]
- MLM_1717: diaminohydroxyphosphoribosylaminopyrimidine deaminase [K11752; EC 3.5.4.26, 1.1.1.193]
- MLM_0647: dipeptide-binding ABC transporter [K15580]
- MLM_0648: ABC transporter permease [K15581]
- MLM_0649: dipeptide transport system permease protein DppC [K15582]
- MLM_0650: dipeptide transport ATP-binding protein DppD [K10823, K15583]
- MLM_1631: hypothetical protein [K02035]
- MLM_1673: ABC-type dipeptide transport system protein [K02035]
- MLM_4027: inner membrane protein translocase component YidC [K03217]
- MLM_3683: preprotein translocase subunit SecE [K03073]
- MLM_1742: preprotein translocase SecG [K03075]
- MLM_3588: preprotein translocase secY [K03076]
- MLM_1628: preprotein translocase YajC [K03210]
- MLM_2331: protein export cytoplasm protein SecA ATPase RNA helicase [K03070; EC 7.4.2.8]
- MLM_3362: protein export cytoplasm protein SecA ATPase RNA helicase [K03070; EC 7.4.2.8]
- MLM_3005: signal recognition particle receptor protein FtsY [K03110]
- MLM_2996: signal recognition particle subunit Ffh [K03106; EC 3.6.5.4]
